Organism: Gouania willdenowi. Proteins placed by automatic annotation (unreviewed entries).

Member. Genes: LOC114474074 (A0A8C5GHI7), inpp4aa (A0A8C5GJ50)
  1D-myo-inositol 3,4-bisphosphate + H2O = 1D-myo-inositol 3-phosphate + phosphate [RHEA:43388]
  1D-myo-inositol 1,3,4-trisphosphate + H2O = 1D-myo-inositol 1,3-bisphosphate + phosphate [RHEA:43392]
Member. Genes: LOC114474074 (A0A8C5GH68), inpp4aa (A0A8C5GIY7)
  1D-myo-inositol 1,3,4-trisphosphate + H2O = 1D-myo-inositol 1,3-bisphosphate + phosphate [RHEA:43392]
  1D-myo-inositol 3,4-bisphosphate + H2O = 1D-myo-inositol 3-phosphate + phosphate [RHEA:43388]

Pathway: phosphatidylinositol signaling pathway (signal transduction) in Gouania willdenowi.
